Organism: Halapricum salinum CBA1105, genome GCF_004799665.1 (Euryarchaeota); 6 of 16 orthologous groups of one pathway present.

- RsmA, 16S rRNA A1518 and A1519 N6-dimethyltransferase RsmA/KsgA/DIM1 (COG0030; EC 2.1.1.182): DV733_RS04920 (WP_049994077.1, 295 aa)
  adenosine(1518)/adenosine(1519) in 16S rRNA + 4 S-adenosyl-L-methionine = N(6)-dimethyladenosine(1518)/N(6)-dimethyladenosine(1519) in 16S rRNA + 4 S-adenosyl-L-homocysteine + 4 H(+)
- RsmB, 16S rRNA C967 or C1407 C5-methylase, RsmB/RsmF family (COG0144; EC 2.1.1.176): DV733_RS13245 (WP_049992468.1, 303 aa)
  cytidine(967) in 16S rRNA + S-adenosyl-L-methionine = 5-methylcytidine(967) in 16S rRNA + S-adenosyl-L-homocysteine + H(+)
- Nop10, rRNA maturation protein Nop10 (COG2260): DV733_RS11460 (WP_079979491.1, 60 aa)
- Tsr3, rRNA processing protein Tsr3, pseudoU aminocarboxypropyltransferase (COG2042; EC 2.5.1.-): DV733_RS07015 (WP_049995433.1, 164 aa)
- GAR1, rRNA processing protein Gar1 (COG3277): DV733_RS15240 (WP_049992835.1, 76 aa)
- RlmE, 16S rRNA U1369 methylase RlmE/FtsJ (COG0293): DV733_RS06495 (WP_049995523.1, 263 aa)
Not found in this genome: RsmC (COG2813), RsmD (COG0742), RsmE (COG1385), RsmG (COG0357), RmsH (COG0275), RsmI (COG0313), RimM (COG0806), RsuA (COG1187), IMP4 (COG2136), YbeY (COG0319)

Pathway or system: 16S rRNA modification.
